Amino acid metabolism > amino acid degradation > branched-chain amino acids > leucine > methylcrotonoyl-CoA carboxylase heterodimer > subunit alpha
Glycine max, MapMan bin assignment (MapMan store resource 533)

Identifier: 4.6.7.5.1.1
Parent bin: Amino acid metabolism > amino acid degradation > branched-chain amino acids > leucine > methylcrotonoyl-CoA carboxylase heterodimer

Genes assigned to this bin (2):
- LOC100804850 (methylcrotonoyl-CoA carboxylase subunit alpha, mitochondrial)
- MCCA (3-methylcrotonyl-CoA carboxylase 1)
